Inositol phosphate metabolism in Vallitalea guaymasensis L81
Subsystem of AGORA2 Vallitalea guaymasensis L81, a genome-scale metabolic model of Vallitalea guaymasensis L81, version 2.01. It holds 6 reactions and 13 genes.

reaction | equation | compartment | EC | gene rule | PMID
inositol 2 dehydrogenase | myo-inositol + NAD+ -> 2-Inosose + H+ + NADH | cytosol | 1.1.1.18 | VguL81_RS15580 or VguL81_RS17035 or VguL81_RS05045 | -
2-Inosose dehydratase | 2-Inosose -> D-2,3-Diketo 4-deoxy-epi-inositol + H2O | cytosol | 4.2.1.44 | VguL81_RS02260 or VguL81_RS05040 or VguL81_RS05030 or VguL81_RS17450 | -
D-2,3-Diketo 4-deoxy-epi-inositol dehydratase | D-2,3-Diketo 4-deoxy-epi-inositol + H2O -> 2-deoxy-5-keto-D-gluconic acid + H+ | cytosol | 3.7.1 | VguL81_RS05025 or VguL81_RS02265 | -
5-deoxy-glucuronate isomerase (EC 5.3.1.-) | 5-Deoxy glucuronic acid <-> 2-deoxy-5-keto-D-gluconic acid | cytosol | 5.3.1.30 | VguL81_RS02270 or VguL81_RS05035 | -
2-Deoxy-5-Keto-D-gluconate kinase | ATP + 2-deoxy-5-keto-D-gluconic acid -> ADP + 6-phosphonato-5-dehydro-2-deoxy-D-gluconate(3-) + H+ | cytosol | 2.7.1.92 | (VguL81_RS05005 or VguL81_RS02285) and (VguL81_RS05035 or VguL81_RS02270) | -
D-2,3-Dikety 4-deoxy-epi-inisitol dehydratase | D-2,3-Diketo 4-deoxy-epi-inositol + H2O -> 5-Deoxy glucuronic acid + H+ | cytosol | 3.7.1.22 | VguL81_RS02265 or VguL81_RS05025 | -

Genes: VguL81_RS02260, VguL81_RS05040, VguL81_RS05030, VguL81_RS17450, VguL81_RS02270, VguL81_RS05035, VguL81_RS05005, VguL81_RS02285, VguL81_RS05025, VguL81_RS02265, VguL81_RS15580, VguL81_RS17035, VguL81_RS05045